# Peptidoglycan biosynthesis - Aquifex aeolicus
KEGG pathway aae00550
Organism: Aquifex aeolicus (Prokaryotes > Bacteria > Aquificota > Aquifex)
Genes are placed on KEGG's reference pathway by orthology. The organism may not use every step.
Class: Metabolism > Glycan biosynthesis and metabolism

Reactions
- UDP-N-acetyl-alpha-D-glucosamine => UDP-N-acetyl-3-(1-carboxyvinyl)-D-glucosamine. Phosphoenolpyruvate + UDP-N-acetyl-alpha-D-glucosamine <=> UDP-N-acetyl-3-(1-carboxyvinyl)-D-glucosamine + Orthophosphate (R00660, EC 2.5.1.7). Catalysed by UDP-N-acetylglucosamine 1-carboxyvinyltransferase: murA (aq_1281).
- UDP-N-acetyl-3-(1-carboxyvinyl)-D-glucosamine => UDP-N-acetylmuramate. UDP-N-acetylmuramate + NAD+ <=> UDP-N-acetyl-3-(1-carboxyvinyl)-D-glucosamine + NADH + H+ (R03191, EC 1.3.1.98). Catalysed by UDP-N-acetylmuramate dehydrogenase: murB1 (aq_520).
- UDP-N-acetylmuramate => UDP-N-acetylmuramoyl-L-alanine. ATP + UDP-N-acetylmuramate + L-Alanine <=> ADP + Orthophosphate + UDP-N-acetylmuramoyl-L-alanine (R03193, EC 6.3.2.8). Catalysed by UDP-N-acetylmuramate--alanine ligase: murC (aq_1360).
- UDP-N-acetylmuramoyl-L-alanine => UDP-N-acetylmuramoyl-L-alanyl-D-glutamate. ATP + UDP-N-acetylmuramoyl-L-alanine + D-Glutamate <=> ADP + Orthophosphate + UDP-N-acetylmuramoyl-L-alanyl-D-glutamate (R02783, EC 6.3.2.9). Catalysed by UDP-N-acetylmuramoylalanine--D-glutamate ligase: murD (aq_2075).
- UDP-N-acetylmuramoyl-L-alanyl-gamma-D-glutamyl-L-lysine + D-Alanyl-D-alanine => UDPMurNAc(oyl-L-Ala-D-gamma-Glu-L-Lys-D-Ala-D-Ala). ATP + UDP-N-acetylmuramoyl-L-alanyl-gamma-D-glutamyl-L-lysine + D-Alanyl-D-alanine <=> ADP + Orthophosphate + UDPMurNAc(oyl-L-Ala-D-gamma-Glu-L-Lys-D-Ala-D-Ala) (R04573, EC 6.3.2.10). Catalysed by UDP-N-acetylmuramoyl-tripeptide--D-alanyl-D-alanine ligase: murF (aq_821).
- UDPMurNAc(oyl-L-Ala-D-gamma-Glu-L-Lys-D-Ala-D-Ala) + di-trans,poly-cis-Undecaprenyl phosphate => MurAc(oyl-L-Ala-D-gamma-Glu-L-Lys-D-Ala-D-Ala)-diphospho-undecaprenol. UDPMurNAc(oyl-L-Ala-D-gamma-Glu-L-Lys-D-Ala-D-Ala) + di-trans,poly-cis-Undecaprenyl phosphate <=> UMP + MurAc(oyl-L-Ala-D-gamma-Glu-L-Lys-D-Ala-D-Ala)-diphospho-undecaprenol (R05629, EC 2.7.8.13). Catalysed by phospho-N-acetylmuramoyl-pentapeptide-transferase: mraY (aq_053).
- MurAc(oyl-L-Ala-D-gamma-Glu-L-Lys-D-Ala-D-Ala)-diphospho-undecaprenol => Undecaprenyl-diphospho-N-acetylmuramoyl-(N-acetylglucosamine)-L-alanyl-gamma-D-glutamyl-L-lysyl-D-alanyl-D-alanine. MurAc(oyl-L-Ala-D-gamma-Glu-L-Lys-D-Ala-D-Ala)-diphospho-undecaprenol + UDP-N-acetyl-alpha-D-glucosamine <=> Undecaprenyl-diphospho-N-acetylmuramoyl-(N-acetylglucosamine)-L-alanyl-gamma-D-glutamyl-L-lysyl-D-alanyl-D-alanine + UDP (R05662, EC 2.4.1.227). Catalysed by UDP-N-acetylglucosamine--N-acetylmuramyl-(pentapeptide) pyrophosphoryl-undecaprenol N-acetylglucosamine transferase: murG (aq_1177).
- UDP-N-acetylmuramoyl-L-alanyl-D-glutamate => UDP-N-acetylmuramoyl-L-alanyl-gamma-D-glutamyl-meso-2,6-diaminopimelate. ATP + UDP-N-acetylmuramoyl-L-alanyl-D-glutamate + meso-2,6-Diaminoheptanedioate <=> ADP + Orthophosphate + UDP-N-acetylmuramoyl-L-alanyl-gamma-D-glutamyl-meso-2,6-diaminopimelate (R02788, EC 6.3.2.13). Catalysed by UDP-N-acetylmuramoyl-L-alanyl-D-glutamate--2,6-diaminopimelate ligase: murE (aq_1747).
- UDP-N-acetylmuramoyl-L-alanyl-gamma-D-glutamyl-meso-2,6-diaminopimelate + D-Alanyl-D-alanine => UDP-N-acetylmuramoyl-L-alanyl-D-glutamyl-6-carboxy-L-lysyl-D-alanyl-D-alanine. ATP + UDP-N-acetylmuramoyl-L-alanyl-gamma-D-glutamyl-meso-2,6-diaminopimelate + D-Alanyl-D-alanine <=> ADP + Orthophosphate + UDP-N-acetylmuramoyl-L-alanyl-D-glutamyl-6-carboxy-L-lysyl-D-alanyl-D-alanine (R04617, EC 6.3.2.10). Catalysed by UDP-N-acetylmuramoyl-tripeptide--D-alanyl-D-alanine ligase: murF.
- UDP-N-acetylmuramoyl-L-alanyl-D-glutamyl-6-carboxy-L-lysyl-D-alanyl-D-alanine + di-trans,poly-cis-Undecaprenyl phosphate => Undecaprenyl-diphospho-N-acetylmuramoyl-L-alanyl-D-glutamyl-meso-2,6-diaminopimeloyl-D-alanyl-D-alanine. UDP-N-acetylmuramoyl-L-alanyl-D-glutamyl-6-carboxy-L-lysyl-D-alanyl-D-alanine + di-trans,poly-cis-Undecaprenyl phosphate <=> UMP + Undecaprenyl-diphospho-N-acetylmuramoyl-L-alanyl-D-glutamyl-meso-2,6-diaminopimeloyl-D-alanyl-D-alanine (R05630, EC 2.7.8.13). Catalysed by phospho-N-acetylmuramoyl-pentapeptide-transferase: mraY.
- Undecaprenyl-diphospho-N-acetylmuramoyl-L-alanyl-D-glutamyl-meso-2,6-diaminopimeloyl-D-alanyl-D-alanine => Undecaprenyl-diphospho-N-acetylmuramoyl-(N-acetylglucosamine)-L-alanyl-D-glutamyl-meso-2,6-diaminopimeloyl-D-alanyl-D-alanine. Undecaprenyl-diphospho-N-acetylmuramoyl-L-alanyl-D-glutamyl-meso-2,6-diaminopimeloyl-D-alanyl-D-alanine + UDP-N-acetyl-alpha-D-glucosamine <=> Undecaprenyl-diphospho-N-acetylmuramoyl-(N-acetylglucosamine)-L-alanyl-D-glutamyl-meso-2,6-diaminopimeloyl-D-alanyl-D-alanine + UDP (R05032, EC 2.4.1.227). Catalysed by UDP-N-acetylglucosamine--N-acetylmuramyl-(pentapeptide) pyrophosphoryl-undecaprenol N-acetylglucosamine transferase: murG.
- UDP-N-acetyl-3-(1-carboxyvinyl)-D-glucosamine => UDP-N-acetylmuramate. UDP-N-acetylmuramate + NADP+ <=> UDP-N-acetyl-3-(1-carboxyvinyl)-D-glucosamine + NADPH + H+ (R03192, EC 1.3.1.98). Catalysed by UDP-N-acetylmuramate dehydrogenase: murB1.
- D-Alanine <=> D-Alanyl-D-alanine. ATP + 2 D-Alanine <=> ADP + Orthophosphate + D-Alanyl-D-alanine (R01150, EC 6.3.2.4). Catalysed by D-alanine-D-alanine ligase: ddlA (aq_521).
- trans,trans-Farnesyl diphosphate => di-trans,poly-cis-Undecaprenyl diphosphate. trans,trans-Farnesyl diphosphate + 8 Isopentenyl diphosphate <=> di-trans,poly-cis-Undecaprenyl diphosphate + 8 Diphosphate (R06447, EC 2.5.1.31). Catalysed by undecaprenyl diphosphate synthase: aq_1248.
- di-trans,poly-cis-Undecaprenyl diphosphate => di-trans,poly-cis-Undecaprenyl phosphate. di-trans,poly-cis-Undecaprenyl diphosphate + H2O <=> di-trans,poly-cis-Undecaprenyl phosphate + Orthophosphate (R05627, EC 3.6.1.27). Catalysed by undecaprenyl-diphosphatase: bacA (aq_2195).

Other genes on the map
- mrcA (aq_624): penicillin binding protein 1A [K05366; EC 2.4.99.28, 3.4.16.4]
- ftsW (aq_1139): cell division protein FtsW [K03588; EC 2.4.99.28]
- rodA (aq_025): rod shape determining protein RodA [K05837; EC 2.4.99.28]
- pbpA1 (aq_1189): penicillin binding protein 2 [K05515; EC 3.4.16.4]
- pbpA2 (aq_556): penicillin binding protein 2 [K03587; EC 3.4.16.4]
